# Inositol phosphate metabolism - Anaerococcus obesiensis
KEGG pathway aob00562
Organism: Anaerococcus obesiensis (Prokaryotes > Bacteria > other Bacillota > Anaerococcus)
The steps and any description are KEGG's general ones. This genome's genes are matched to them by orthology.
Class: Metabolism > Carbohydrate metabolism

## Reactions
Glycerone phosphate => D-Glyceraldehyde 3-phosphate. D-Glyceraldehyde 3-phosphate <=> Glycerone phosphate (R01015, EC 5.3.1.1). Catalysed by triosephosphate isomerase (TIM): I6H46_08480.
scyllo-Inositol <=> 2,4,6/3,5-Pentahydroxycyclohexanone. scyllo-Inositol + NADP+ <=> 2,4,6/3,5-Pentahydroxycyclohexanone + NADPH + H+ (R09954, EC 1.1.1.-). Catalysed by scyllo-inositol 2-dehydrogenase (NADP+): I6H46_03270.
